A KEGG organism pathway
Organism: Methanosarcina sp. WH1 (Prokaryotes > Archaea > Methanobacteriota > Methanosarcina)
Genes are placed on KEGG's reference pathway by orthology. The organism may not use every step.

## Genes
- MSWH1_2741: Transcription initiation factor B [K03124]
- MSWH1_2923: TATA-box binding protein [K03120]
- MSWH1_0788: Archaeal transcription factor E [K03136]
- MSWH1_0240: DNA repair helicase [K10844; EC 5.6.2.3]

This pathway is Basal transcription factors - Methanosarcina sp. WH1.
KEGG pathway mef03022
Class: Genetic Information Processing > Transcription
